L-serine biosynthesis in Merismopedia glauca CCAP 1448/3

Class: Amino-acid biosynthesis. Proteins placed by automatic annotation (unreviewed entries).

Sub-pathway: L-serine from 3-phospho-D-glycerate
Step 1 of 3: phosphoglycerate dehydrogenase (EC 1.1.1.95); 2-oxoglutarate reductase (EC 1.1.1.399). Genes: C7B64_04420 (A0A2T1C849)
  (2R)-3-phosphoglycerate + NAD(+) = 3-phosphooxypyruvate + NADH + H(+) [RHEA:12641]
  (R)-2-hydroxyglutarate + NAD(+) = 2-oxoglutarate + NADH + H(+) [RHEA:49612]
